RUNX1 and FOXP3 control the development of regulatory T lymphocytes (Tregs)

Organism: Caenorhabditis elegans
Source: Reactome R-CEL-8877330; GO: regulation of regulatory T cell differentiation (GO:0045589)

Inferred computationally, by protein orthology, from the curated human pathway; names of forms and residue numbers follow that pathway's proteins.

Evidence (PubMed): 19800266, 15032588, 11526392, 17377532, 16873067, 12220513, 10533284, 10837065, 25742728

Part of: Transcriptional regulation by RUNX1

Steps:

Step 1. RUNX1 binds FOXP3
Equation: RUNX1:CBFB + fkh-7 -> RUNX1:CBFB:FOXP3
Compartment: nucleoplasm
Where:
  RUNX1:CBFB = complex of bro-1, RUNX1 (rnt-1)
  RUNX1:CBFB:FOXP3 = complex of RUNX1:CBFB, fkh-7
Evidence (PubMed): 17377532

Participating genes (3): bro-1, fkh-7, rnt-1